Pathway: Phenylalanine, tyrosine and tryptophan biosynthesis - Apibacter sp. B2966
KEGG pathway apib00400
Organism: Apibacter sp. B2966 (Prokaryotes > Bacteria > Bacteroidota > Apibacter)
Derived from the reference map by orthology, which does not show that the pathway is active here.
Class: Metabolism > Amino acid metabolism

Tryptophan biosynthesis, chorismate => tryptophan (module M00023, complete in this genome)
1) Chorismate => Anthranilate. Chorismate + Ammonia <=> Anthranilate + Pyruvate + H2O (R00985, EC 4.1.3.27). Catalysed by anthranilate synthase component I: G8C43_06660; anthranilate synthase component II: G8C43_06650. Alternatively: Chorismate + L-Glutamine <=> Anthranilate + Pyruvate + L-Glutamate (R00986, EC 4.1.3.27). Catalysed by anthranilate synthase component I: G8C43_06660; anthranilate synthase component II: G8C43_06650.
2) Anthranilate <=> N-(5-Phospho-D-ribosyl)anthranilate. N-(5-Phospho-D-ribosyl)anthranilate + Diphosphate <=> Anthranilate + 5-Phospho-alpha-D-ribose 1-diphosphate (R01073, EC 2.4.2.18). Catalysed by anthranilate phosphoribosyltransferase: trpD (G8C43_06645).
3) N-(5-Phospho-D-ribosyl)anthranilate <=> 1-(2-Carboxyphenylamino)-1-deoxy-D-ribulose 5-phosphate (R03509, EC 5.3.1.24). Catalysed by phosphoribosylanthranilate isomerase: G8C43_06630.
4) 1-(2-Carboxyphenylamino)-1-deoxy-D-ribulose 5-phosphate <=> Indoleglycerol phosphate. 1-(2-Carboxyphenylamino)-1-deoxy-D-ribulose 5-phosphate <=> Indoleglycerol phosphate + CO2 + H2O (R03508, EC 4.1.1.48). Catalysed by indole-3-glycerol phosphate synthase: trpC (G8C43_06635).
5) Indoleglycerol phosphate <=> L-Tryptophan. L-Serine + Indoleglycerol phosphate <=> L-Tryptophan + D-Glyceraldehyde 3-phosphate + H2O (R02722, EC 4.2.1.20). Catalysed by tryptophan synthase alpha chain: G8C43_04755, G8C43_06625; tryptophan synthase beta chain: trpB (G8C43_06665).

Shikimate pathway, phosphoenolpyruvate + erythrose-4P => chorismate (module M00022, partly present)
1) Phosphoenolpyruvate + D-Erythrose 4-phosphate => 2-Dehydro-3-deoxy-D-arabino-heptonate 7-phosphate. Reaction R01826. No gene is listed for this step.
2) 2-Dehydro-3-deoxy-D-arabino-heptonate 7-phosphate => 3-Dehydroquinate. 2-Dehydro-3-deoxy-D-arabino-heptonate 7-phosphate <=> 3-Dehydroquinate + Orthophosphate (R03083, EC 4.2.3.4). Catalysed by 3-dehydroquinate synthase: aroB (G8C43_02325).
3) 3-Dehydroquinate <=> 3-Dehydroshikimate. 3-Dehydroquinate <=> 3-Dehydroshikimate + H2O (R03084, EC 4.2.1.10). Catalysed by 3-dehydroquinate dehydratase II: aroQ (G8C43_06085).
4) 3-Dehydroshikimate <=> Shikimate. Reaction R02413. No gene is listed for this step.
5) Shikimate => Shikimate 3-phosphate. ATP + Shikimate <=> ADP + Shikimate 3-phosphate (R02412, EC 2.7.1.71). Catalysed by shikimate kinase: G8C43_03400.
6) Shikimate 3-phosphate <=> 5-O-(1-Carboxyvinyl)-3-phosphoshikimate. Phosphoenolpyruvate + Shikimate 3-phosphate <=> Orthophosphate + 5-O-(1-Carboxyvinyl)-3-phosphoshikimate (R03460, EC 2.5.1.19). Catalysed by 3-phosphoshikimate 1-carboxyvinyltransferase: G8C43_00300.
7) 5-O-(1-Carboxyvinyl)-3-phosphoshikimate => Chorismate. 5-O-(1-Carboxyvinyl)-3-phosphoshikimate <=> Chorismate + Orthophosphate (R01714, EC 4.2.3.5). Catalysed by chorismate synthase: aroC (G8C43_02235).

Phenylalanine biosynthesis, chorismate => phenylpyruvate => phenylalanine (module M00024, partly present)
1) Chorismate <=> Prephenate (R01715, EC 5.4.99.5). Catalysed by chorismate mutase: G8C43_00940.
2) Prephenate => Phenylpyruvate. Prephenate <=> Phenylpyruvate + H2O + CO2 (R01373, EC 4.2.1.51). Catalysed by prephenate dehydratase: G8C43_01900.
3) Phenylpyruvate <=> L-Phenylalanine. L-Phenylalanine + 2-Oxoglutarate <=> Phenylpyruvate + L-Glutamate (R00694, EC 2.6.1.1, 2.6.1.9). Catalysed by aspartate aminotransferase: G8C43_02695, G8C43_06545; histidinol-phosphate aminotransferase: hisC (G8C43_05020).

Tyrosine biosynthesis, chorismate => HPP => tyrosine (module M00025, partly present)
1) Chorismate <=> Prephenate. Reaction R01715 (G8C43_00940), as in step 1 of module M00024.
2) Prephenate <=> 3-(4-Hydroxyphenyl)pyruvate. Prephenate + NAD+ <=> 3-(4-Hydroxyphenyl)pyruvate + CO2 + NADH + H+ (R01728, EC 1.3.1.12). Catalysed by prephenate dehydrogenase: G8C43_05525.
3) 3-(4-Hydroxyphenyl)pyruvate <=> L-Tyrosine. L-Tyrosine + 2-Oxoglutarate <=> 3-(4-Hydroxyphenyl)pyruvate + L-Glutamate (R00734, EC 2.6.1.1, 2.6.1.9). Catalysed by aspartate aminotransferase: G8C43_02695, G8C43_06545; histidinol-phosphate aminotransferase: hisC.

Further reactions
  L-Arogenate => L-Phenylalanine. L-Arogenate <=> L-Phenylalanine + H2O + CO2 (R00691, EC 4.2.1.51). Catalysed by prephenate dehydratase: G8C43_01900.
  Indoleglycerol phosphate <=> Indole. Indoleglycerol phosphate <=> Indole + D-Glyceraldehyde 3-phosphate (R02340, EC 4.2.1.20). Catalysed by tryptophan synthase alpha chain: G8C43_04755, G8C43_06625; tryptophan synthase beta chain: trpB.
  Indole => L-Tryptophan. L-Serine + Indole <=> L-Tryptophan + H2O (R00674, EC 4.2.1.20). Catalysed by tryptophan synthase alpha chain: G8C43_04755, G8C43_06625; tryptophan synthase beta chain: trpB.

Modules complete in this genome
  Tryptophan biosynthesis, chorismate => tryptophan (M00023)
